Pectin degradation in Companilactobacillus tucceti DSM 20183

Class: Glycan metabolism. Proteins placed by automatic annotation (unreviewed entries).

Sub-pathway: 2-dehydro-3-deoxy-D-gluconate from pectin
Step 4 of 5: 5-dehydro-4-deoxy-D-glucuronate isomerase (EC 5.3.1.17). Genes: kduI (FC72_GL001135, A0A0R1IY84), kduI (FC72_GL000606, A0A0R1J6V1)
  5-dehydro-4-deoxy-D-glucuronate = 3-deoxy-D-glycero-2,5-hexodiulosonate [RHEA:23896]
